MapMan bin: Lipid metabolism > lipid droplet-associated activities > lipid droplet structural protein (OLEOSIN/OLO)
Species: Solanum lycopersicum
Database: MapMan bin assignment (PLAZA 5.0)
Identifier: 5.9.2
Parent bin: Lipid metabolism > lipid droplet-associated activities

Genes assigned to this bin (10):
LOC101245571 LOC101249653 LOC101250895 LOC101258143 LOC101258512 LOC101259407 LOC101263037 LOC101263398 LOC104648541 Solyc08g078160.3
